MapMan bin: DNA damage response > base excision repair (BER) > apurinic/apyrimidinic (AP) endonuclease activities > AP-endonuclease (APE1)
Species: Helianthus annuus
Database: MapMan bin assignment (PLAZA 5.0)
Identifier: 14.5.10.1
Parent bin: DNA damage response > base excision repair (BER) > apurinic/apyrimidinic (AP) endonuclease activities

Genes assigned to this bin (1):
- HanXRQChr09g0272791
